Arginine biosynthesis - Streptomyces sirii
KEGG pathway ssir00220
Organism: Streptomyces sirii (Prokaryotes > Bacteria > Actinomycetota > Streptomyces)
Genes are placed on KEGG's reference pathway by orthology. The organism may not use every step.
Only part of this genome's gene assignments is listed here.
Class: Metabolism > Amino acid metabolism

## Ornithine-ammonia cycle (module M00978, complete in this genome)
1) Ammonia => L-Glutamine. Reaction R00253.
2) L-Glutamine => Carbamoyl phosphate. 2 ATP + L-Glutamine + HCO3- + H2O <=> 2 ADP + Orthophosphate + L-Glutamate + Carbamoyl phosphate (R00575, EC 6.3.5.5). Catalysed by carbamoyl-phosphate synthase large subunit: carB (WAB15_08265); carbamoyl-phosphate synthase small subunit: carA (WAB15_08270).
3) Carbamoyl phosphate => L-Citrulline. Carbamoyl phosphate + L-Ornithine <=> Orthophosphate + L-Citrulline (R01398, EC 2.1.3.3). Catalysed by ornithine carbamoyltransferase: argF (WAB15_30825).
4) L-Citrulline => N-(L-Arginino)succinate. Reaction R01954.
5) N-(L-Arginino)succinate => L-Arginine. N-(L-Arginino)succinate <=> Fumarate + L-Arginine (R01086, EC 4.3.2.1). Catalysed by argininosuccinate lyase: argH (WAB15_08730).
6) L-Arginine => CO2 + Ammonia. L-Arginine + 2 H2O <=> L-Ornithine + CO2 + 2 Ammonia (R13308, EC 3.5.3.27). Catalysed by arginine dihydrolase: ddaH (WAB15_22325).

## Further reactions
  N-Acetyl-L-glutamate => N-Acetyl-L-glutamate 5-phosphate. ATP + N-Acetyl-L-glutamate <=> ADP + N-Acetyl-L-glutamate 5-phosphate (R02649, EC 2.7.2.8). Catalysed by acetylglutamate kinase: argB (WAB15_08790).
  N-Acetyl-L-glutamate 5-phosphate => N-Acetyl-L-glutamate 5-semialdehyde. N-Acetyl-L-glutamate 5-semialdehyde + Orthophosphate + NADP+ <=> N-Acetyl-L-glutamate 5-phosphate + NADPH + H+ (R03443, EC 1.2.1.38). Catalysed by N-acetyl-gamma-glutamyl-phosphate reductase: argC (WAB15_08800).
  L-Arginine => L-Ornithine + Urea. L-Arginine + H2O <=> L-Ornithine + Urea (R00551, EC 3.5.3.1). Catalysed by arginase: WAB15_33050.
  L-Glutamate <=> Ammonia. L-Glutamate + NADP+ + H2O <=> 2-Oxoglutarate + Ammonia + NADPH + H+ (R00248, EC 1.4.1.4). Catalysed by glutamate dehydrogenase (NADP+): gdhA (WAB15_05795), gdhA (WAB15_28575).
  L-Glutamine => Ammonia. L-Glutamine + H2O <=> L-Glutamate + Ammonia (R00256, EC 3.5.1.2, 6.3.5.5). Catalysed by carbamoyl-phosphate synthase large subunit: carB; carbamoyl-phosphate synthase small subunit: carA; phosphoribosylformylglycinamidine synthase subunit PurQ / glutaminase: purQ (WAB15_19635).
  2-Oxoglutarate => L-Glutamate. L-Aspartate + 2-Oxoglutarate <=> Oxaloacetate + L-Glutamate (R00355, EC 2.6.1.1). Catalysed by aspartate aminotransferase: WAB15_18700.

## Modules complete in this genome
  Ornithine biosynthesis, glutamate => ornithine (M00028)
  Ornithine-ammonia cycle (M00978)
